Organism: Schaalia cardiffensis F0333. Proteins placed by automatic annotation (unreviewed entries).

Sub-pathway: AMP from IMP
Step 1 of 2: adenylosuccinate synthase (EC 6.3.4.4). Genes: purA (HMPREF9004_1142, N6X330)
  IMP + L-aspartate + GTP = N(6)-(1,2-dicarboxyethyl)-AMP + GDP + phosphate + 2 H(+) [RHEA:15753]

Pathway: AMP biosynthesis via de novo pathway (purine metabolism) in Schaalia cardiffensis F0333.
